Organism: Phascolarctobacterium succinatutens YIT 12067. Proteins placed by automatic annotation (unreviewed entries).

Member: preQ1 synthase (EC 1.7.1.13). Genes: queF (HMPREF9443_01459, E8LF24)
  7-aminomethyl-7-carbaguanine + 2 NADP(+) = 7-cyano-7-carbaguanine + 2 NADPH + 3 H(+) [RHEA:13409]
Member: tRNA-guanosine(34) preQ1 transglycosylase (EC 2.4.2.29). Genes: tgt (HMPREF9443_01924, E8LGA8)
  7-aminomethyl-7-carbaguanine + guanosine(34) in tRNA = 7-aminomethyl-7-carbaguanosine(34) in tRNA + guanine [RHEA:24104]
Member: S-adenosylmethionine:tRNA ribosyltransferase-isomerase (EC 2.4.99.17). Genes: queA (HMPREF9443_01923, E8LGA7)
  7-aminomethyl-7-carbaguanosine(34) in tRNA + S-adenosyl-L-methionine = epoxyqueuosine(34) in tRNA + adenine + L-methionine + 2 H(+) [RHEA:32155]
Member: epoxyqueuosine reductase (EC 1.17.99.6). Genes: queH (HMPREF9443_01921, E8LGA5)
  epoxyqueuosine(34) in tRNA + AH2 = queuosine(34) in tRNA + A + H2O [RHEA:32159]

Pathway: tRNA-queuosine biosynthesis (trna modification) in Phascolarctobacterium succinatutens YIT 12067.
